Exchange and demand reactions in unclassified RF39 Mollicutes (metagenomic species pangenome msp_1252)
Subsystem of Gut microbiome atlas model msp_1252, a genome-scale metabolic model of unclassified RF39 Mollicutes (metagenomic species pangenome msp_1252). It holds 109 reactions.

Boundary reactions, boundary, both ways: Cl-; Cu2+; Mg; Ca2+; H2O; Fe2+; fe3; L-Alanine; L-Arginine; L-Asparagine; L-Aspartate; L-Cysteine; L-Glutamate; L-Glutamine; L-Histidine; L-Isoleucine; L-Leucine; L-Lysine; L-Methionine; L-Phenylalanine; L-Threonine; L-Tryptophan; L-Tyrosine; L-Valine; Glycine; L-Proline; Mn2+; Co2+; Folate; H+; Zn2+; L-Serine.
Boundary reactions, boundary, enters the system: Sulfate; Phosphate; D-Glucose; Adenosine; AMP; Deoxyadenosine; Deoxycytidine; D-Ribose; Heme; HYXN; Inosine; LACT; L-Arabinose; Maltose; Niacin; Pyridoxal; Riboflavin; Uracil; Uridine; PAN; D-Fructose; D-Mannose; beta D-Galactose; Starch.
Boundary reactions, boundary, closed by default: NH3; O2; Cytidine; Cytosine; D-Alanine; Deoxyguanosine; Deoxyinosine; Deoxyuridine; D-Serine; Glycerol; GSH; Guanine; Homocysteine; L-Inositol; Ornithine; PPi; XAN; 5'-Deoxyadenosine; Calomide; Cbl; Cys-Gly; Glycolaldehyde; Methanol; Putrescine; Spermidine; Taurine; Thiamin; Oxidized glutathione; Adenine; Nicotinamide; D-Glutamate; Siroheme; Selenate; Ubiquinone-8; Neu5Ac; 1,2-Diacyl-sn-glycerol dioctadecanoyl; Arabinan; Amylose; H2O2; Sulfite.
Boundary reactions, boundary, leaves the system: Biomass; D-Lactate; Formate; Propionate; CO2; Acetate; Succinate; H2S; Acetaldehyde; Choline; Acetoacetate; Fumarate; Isovaleric acid.